L-phenylalanine biosynthesis in Cephaloticoccus primus

Class: Amino-acid biosynthesis. Proteins placed by automatic annotation (unreviewed entries).

Sub-pathway: phenylpyruvate from prephenate
Step 1 of 1: prephenate dehydratase (EC 4.2.1.51); chorismate mutase (EC 5.4.99.5). Genes: AXK11_07135 (A0A139SKV4)
  prephenate + H(+) = 3-phenylpyruvate + CO2 + H2O [RHEA:21648]
  chorismate = prephenate [RHEA:13897]
